A KEGG organism pathway
Organism: Cannabis sativa (hemp) (Eukaryotes > Plants > Eudicots > Hemp family)
Genes are placed on KEGG's reference pathway by orthology. The organism may not use every step.

Interactions and regulation (reference wiring, genes placed by orthology):
* 115719849 [ATR] phosphorylates 115705989 [FANCM] and 115722932 [FANCI].
* 115705989 [FANCM] binds 115705680 [APITD1]/115709720 [STRA13].
* 115718986 [WDR48] inhibits 115712235 [FANCL].
* 115710030 [TELO2] activates 115719849 [ATR].
* The complex of 115705989 [FANCM] + 115712235 [FANCL] + 115706324 [UBE2T] + 115705680 [APITD1]/115709720 [STRA13] ubiquitinates 115722932 [FANCI] and 115701214 [FANCD2].
* 115701214 [FANCD2] activates 115698258 [BRCA2] and 115722027 [FAN1].
* 115698258 [BRCA2] activates 115704735 [RAD51].
* 115722027 [FAN1] activates the complex of 115710197 [MLH1] + 115694915 [PMS2].
* The complex of 115694816 [BLM]/115704979 [BLM] + 115703167 [RMI1]/115708746 [RMI1] + 115721757 [RMI2] + 115713985 [TOP3]/115722368 [TOP3] binds 115705989 [FANCM] and 115702295 [RFA1] group (115702295 [RFA1], 115707602 [RFA1], 115710251 [RFA1], 115695706 [RFA2], 133037210 [RFA2], 115698878 [RPA3], 115721941 [RPA3]).
* 115703420 [BRIP1] binds 115698258 [BRCA2].
* 115703420 [BRIP1] activates the complex of 115710197 [MLH1] + 115694915 [PMS2].
* 115698258 [BRCA2] activates 115707892 [RAD51L2].

Genes:
* 115719849: serine/threonine-protein kinase ATR isoform X1 [K06640; EC 2.7.11.1]
* 115705989: DEAD-box ATP-dependent RNA helicase FANCM [K10896]
* 115705680: protein MHF1 homolog [K11511]
* 115709720: protein MHF2 homolog [K15360]
* 115710030: uncharacterized protein LOC115710030 isoform X2 [K11137]
* 115712235: uncharacterized protein LOC115712235 isoform X1 [K10606; EC 2.3.2.27]
* 115718986: uncharacterized protein LOC115718986 isoform X1 [K15361]
* 115706324: probable ubiquitin-conjugating enzyme E2 37 isoform X1 [K13960; EC 2.3.2.23]
* 115722932: uncharacterized protein LOC115722932 isoform X1 [K10895]
* 115701214: uncharacterized protein LOC115701214 [K10891]
* 115698258: protein BREAST CANCER SUSCEPTIBILITY 2 homolog B [K08775]
* 115707892: DNA repair protein RAD51 homolog 3 isoform X2 [K10870]
* 115704735: DNA repair protein RAD51 homolog [K04482]
* 115703420: uncharacterized protein LOC115703420 isoform X1 [K15362; EC 5.6.2.3]
* 115722027: fanconi-associated nuclease 1 homolog isoform X1 [K15363; EC 3.1.21.-, 3.1.4.1]
* 115710197: DNA mismatch repair protein MLH1 isoform X1 [K08734]
* 115694915: DNA mismatch repair protein PMS1 isoform X1 [K10858]
* 115703016: DNA repair protein REV1 isoform X1 [K03515; EC 2.7.7.-]
* 115721082: DNA polymerase zeta catalytic subunit isoform X1 [K02350; EC 2.7.7.7]
* 115697271: DNA polymerase eta isoform X1 [K03509; EC 2.7.7.7]
* 115703218: DNA polymerase kappa isoform X1 [K03511; EC 2.7.7.7]
* 115703167: recQ-mediated genome instability protein 1 isoform X1 [K10990]
* 115708746: recQ-mediated genome instability protein 1 isoform X1 [K10990]
* 115721757: uncharacterized protein LOC115721757 isoform X1 [K15365]
* 115713985: DNA topoisomerase 3-alpha isoform X1 [K03165; EC 5.6.2.1]
* 115722368: DNA topoisomerase 3-beta isoform X1 [K03165; EC 5.6.2.1]
* 115694816: ATP-dependent DNA helicase Q-like 4A isoform X1 [K10901; EC 5.6.2.4]
* 115704979: ATP-dependent DNA helicase Q-like 3 [K10901; EC 5.6.2.4]
* 115702295: replication protein A 70 kDa DNA-binding subunit E [K07466]
* 115707602: replication protein A 70 kDa DNA-binding subunit A [K07466]
* 115710251: replication protein A 70 kDa DNA-binding subunit B [K07466]
* 115695706: replication protein A 32 kDa subunit A [K10739]
* 133037210: replication protein A 32 kDa subunit A isoform X1 [K10739]
* 115698878: replication protein A 14 kDa subunit B [K10740]
* 115721941: replication protein A 14 kDa subunit B [K10740]
* 115708656: crossover junction endonuclease MUS81 [K08991; EC 3.1.22.-]
* 115714342: crossover junction endonuclease EME1B isoform X3 [K10882; EC 3.1.22.-]
* 115716894: DNA repair endonuclease UVH1 isoform X1 [K10848; EC 3.1.-.-]
* 115720780: DNA excision repair protein ERCC-1 [K10849]
* 115711251: structure-specific endonuclease subunit slx1 [K15078; EC 3.6.1.-]
* 115721371: uncharacterized protein LOC115721371 [K15078; EC 3.6.1.-]

This pathway is Fanconi anemia pathway - Cannabis sativa (hemp).
KEGG pathway csav03460
Class: Genetic Information Processing > Replication and repair

The Fanconi anemia pathway is required for the efficient repair of damaged DNA, especially interstrand cross-links (ICLs). DNA ICL is directly recognized by FANCM and associated proteins, that recruit the FA core complex. The FA core complex monoubiquitinates FANCD2 and FANCI. The monoubiquitinated FANCD2/FANCI becomes an active form and interacts with a series of DNA repair proteins and facilitates downstream repair pathways. Fanconi anemia is caused by mutations in one of at least 13 FA genes and is characterized by congenital growth abnormalities, bone marrow failure and cancer predisposition.
